AMP biosynthesis via salvage pathway in Clostridium gasigenes

Class: Purine metabolism. Proteins placed by automatic annotation (unreviewed entries).

Sub-pathway: AMP from ADP
Step 1 of 1: adenylate kinase (EC 2.7.4.3). Genes: adk (SAMN04488529_10575, A0A1H0SJB9)
  AMP + ATP = 2 ADP [RHEA:12973]

Sub-pathway: AMP from adenine
Step 1 of 1: adenine phosphoribosyltransferase (EC 2.4.2.7). Genes: apt (SAMN04488529_11052, A0A1H0UDK0)
  AMP + diphosphate = 5-phospho-alpha-D-ribose 1-diphosphate + adenine [RHEA:16609]
